# Protein biosynthesis > mRNA quality control > NMD Nonsense-Mediated Decay > co-effector protein (UPF3)

Organism: Eucalyptus grandis
Source: MapMan bin assignment (PLAZA 5.0)

Genes assigned to this bin (1):
- LOC104420011 (regulator of nonsense transcripts UPF3)

Identifier: 17.3.2.5
Parent bin: Protein biosynthesis > mRNA quality control > NMD Nonsense-Mediated Decay
